DTTP biosynthesis in Psychroflexus salarius

Class: Pyrimidine metabolism. Proteins placed by automatic annotation (unreviewed entries).

Member: thymidylate synthase (EC 2.1.1.45). Genes: thyA (SAMN05444278_102154, A0A1M4U2R5)
  dUMP + (6R)-5,10-methylene-5,6,7,8-tetrahydrofolate = 7,8-dihydrofolate + dTMP [RHEA:12104]
